Organism: Pyrus bretschneideri
Source: PlantRegMap
Method: promoter motif matches that lie in conserved elements or pass the FunTFBS conservation filter

Targets with a functional binding site (FunTFBS) (39):
Pbr036786.1, Pbr021973.1, Pbr013913.1, Pbr000027.1, Pbr033328.1, Pbr032876.1, Pbr026636.1, Pbr038687.1, Pbr012507.1, Pbr013518.1, Pbr004890.1, Pbr000369.1, Pbr006609.1, Pbr040056.1, Pbr022686.1, Pbr008509.1, Pbr000280.1, Pbr034574.1, Pbr034701.1, Pbr014483.1, Pbr022893.1, Pbr008000.1, Pbr007035.1, Pbr002682.1, Pbr035704.1,
Pbr039077.1, Pbr026952.1, Pbr020642.1, Pbr036797.1, Pbr019742.1, Pbr015827.1, Pbr019365.1, Pbr011364.2, Pbr017351.1, Pbr031204.1, Pbr040017.1, Pbr035136.1, Pbr042127.1, Pbr041315.1

Targets with a motif in a conserved element (75):
Pbr000398.1, Pbr000613.1, Pbr000703.1, Pbr000931.1, Pbr001369.1, Pbr001434.1, Pbr002559.1, Pbr003754.1, Pbr003852.1, Pbr004416.3, Pbr007297.1, Pbr008290.1, Pbr009003.1, Pbr009113.1, Pbr009422.1, Pbr009708.1, Pbr009892.1, Pbr011490.1, Pbr011605.1, Pbr012673.1, Pbr012755.1, Pbr013044.1, Pbr013554.1, Pbr014107.1, Pbr014257.1,
Pbr014473.1, Pbr014645.1, Pbr015424.1, Pbr015767.1, Pbr015921.1, Pbr016134.1, Pbr016252.1, Pbr016779.1, Pbr017537.1, Pbr018328.1, Pbr018941.1, Pbr018943.1, Pbr019663.1, Pbr020238.1, Pbr020367.1, Pbr020896.1, Pbr020926.1, Pbr021136.1, Pbr021270.1, Pbr021865.1, Pbr022418.1, Pbr022663.1, Pbr023228.1, Pbr023245.1, Pbr023447.1,
Pbr023963.1, Pbr026061.1, Pbr026597.1, Pbr028137.1, Pbr028398.1, Pbr028484.1, Pbr030021.1, Pbr031181.1, Pbr031595.1, Pbr032169.1, Pbr032730.1, Pbr033294.1, Pbr035217.1, Pbr035827.1, Pbr035879.1, Pbr036193.1, Pbr036746.1, Pbr038192.1, Pbr038802.1, Pbr039053.1, Pbr039137.1, Pbr039792.1, Pbr041275.2, Pbr041564.1, Pbr041695.1

Regulon: Pbr040479.1 targets
